Oxidative Phosphorylation in Saccharopolyspora rectivirgula DSM 43747
Subsystem of EMBL GEMs Saccharopolyspora rectivirgula DSM 43747, a genome-scale metabolic model of Saccharopolyspora rectivirgula DSM 43747. It holds 16 reactions and 20 genes.
The model file names no subsystems; reactions are grouped by the subsystem or pathway that their identifiers have in BiGG, VMH, KEGG or MetaCyc, so a group may be only a fragment of its pathway.

1. Calcium transport via ABC system, EC 3.6.3.8
   ATP [cytosol] + H2O [cytosol] + Calcium [extracellular space] => ADP [cytosol] + Calcium [cytosol] + H+ [cytosol] + Phosphate [cytosol]

2. Cytochrome oxidase bd (ubiquinol-8: 2 protons)
   2 H+ [cytosol] + 0.5 O2 [cytosol] + Ubiquinol-8 [cytosol] => H2O [cytosol] + Ubiquinone-8 [cytosol] + 2 H+ [extracellular space]

3. Glucose dehydrogenase (ubiquinone-8 as acceptor) (periplasm)
   Ubiquinone-8 [cytosol] + D-Glucose [periplasm] + H2O [periplasm] => Ubiquinol-8 [cytosol] + D-Gluconate [periplasm] + H+ [periplasm]
   Genes: WP_029721758.1

4. L-Lactate dehydrogenase (ubiquinone), EC 1.1.2.3
   L-Lactate + Ubiquinone-8 => Pyruvate + Ubiquinol-8  (cytosol)
   Genes: WP_029722242.1 or (WP_029722004.1 and WP_029722005.1 and WP_081722608.1)

5. Pyruvate oxidase
   H2O + Pyruvate + Ubiquinone-8 => Acetate + CO2 + Ubiquinol-8  (cytosol)
   Genes: WP_029721859.1

6. L-Lactate dehydrogenase (menaquinone), EC 1.1.2.3
   L-Lactate + Menaquinone 8 => Menaquinol 8 + Pyruvate  (cytosol)
   Genes: WP_029722242.1 or (WP_029722004.1 and WP_029722005.1 and WP_081722608.1)

7. NADH dehydrogenase (menaquinone-8 & 0 protons)
   H+ + Menaquinone 8 + Nicotinamide adenine dinucleotide - reduced => Menaquinol 8 + Nicotinamide adenine dinucleotide  (cytosol)
   Genes: WP_029721274.1 or WP_051388154.1

8. NADH dehydrogenase (ubiquinone-8 )
   H+ + Nicotinamide adenine dinucleotide - reduced + Ubiquinone-8 => Nicotinamide adenine dinucleotide + Ubiquinol-8  (cytosol)
   Genes: WP_029722186.1 or WP_051388154.1

9. NADH dehydrogenase (demethylmenaquinone-8 & 0 protons)
   2-Demethylmenaquinone 8 + H+ + Nicotinamide adenine dinucleotide - reduced => 2-Demethylmenaquinol 8 + Nicotinamide adenine dinucleotide  (cytosol)
   Genes: WP_051388154.1

10. NADPH Quinone Reductase (Ubiquinone-8)
   H+ + Nicotinamide adenine dinucleotide phosphate - reduced + Ubiquinone-8 => Nicotinamide adenine dinucleotide phosphate + Ubiquinol-8  (cytosol)
   Genes: WP_029721062.1

11. NADPH Quinone Reductase (Menaquinone-8)
   H+ + Menaquinone 8 + Nicotinamide adenine dinucleotide phosphate - reduced => Menaquinol 8 + Nicotinamide adenine dinucleotide phosphate  (cytosol)
   Genes: WP_029721274.1

12. Nitrite Reductase (NADH), EC 1.7.1.4
   5 H+ + 3 Nicotinamide adenine dinucleotide - reduced + Nitrite => 2 H2O + 3 Nicotinamide adenine dinucleotide + Ammonium  (cytosol)
   Genes: WP_029720112.1 and WP_029720437.1 and WP_029720438.1

13. QRr
   H+ + Nicotinamide adenine dinucleotide phosphate - reduced + Ubiquinone => Nicotinamide adenine dinucleotide phosphate + Ubiquinol  (cytosol)
   Genes: WP_029720395.1

14. Thioredoxin reductase (NADPH), EC 1.8.1.9
   H+ + Nicotinamide adenine dinucleotide phosphate - reduced + Oxidized thioredoxin => Nicotinamide adenine dinucleotide phosphate + Reduced thioredoxin  (cytosol)
   Genes: WP_029719855.1 or WP_029720876.1 or WP_029721700.1

15. CYO1a
   2 H+ [cytosol] + 2 Ferricytochrome c [cytosol] + Ubiquinol [cytosol] => 2 H+ [extracellular space] + 2 Ferrocytochrome c C42H53FeN8O6S2 [cytosol] + Ubiquinone [cytosol]
   Genes: WP_029719573.1 and WP_029719574.1 and WP_029719575.1

16. CYO1b
   0.5 O2 + 2 Ferrocytochrome c C42H53FeN8O6S2 => H2O + 2 Ferricytochrome c  (cytosol)